Glyoxylate cycle in Candida albicans SC5314

Class: Carbohydrate metabolism. Proteins placed by automatic annotation (unreviewed entries).

Sub-pathway: (S)-malate from isocitrate
Step 2 of 2: malate synthase (EC 2.3.3.9). Genes: MLS1 (CAALFM_C109690WA, Q5APD2)
  glyoxylate + acetyl-CoA + H2O = (S)-malate + CoA + H(+) [RHEA:18181]
